Protein lipoylation via exogenous pathway in Myroides guanonis

Class: Protein modification. Proteins placed by automatic annotation (unreviewed entries).

Sub-pathway: protein N(6)-(lipoyl)lysine from lipoate
Step 1 of 2: lipoate--protein ligase (EC 6.3.1.20). Genes: SAMN04487893_11846 (A0A1I3UJK9)
  L-lysyl-[lipoyl-carrier protein] + (R)-lipoate + ATP = N(6)-[(R)-lipoyl]-L-lysyl-[lipoyl-carrier protein] + AMP + diphosphate + H(+) [RHEA:49288]
